misc > O-methyl transferases
Eucalyptus grandis, MapMan bin assignment (MapMan 3, Phytozome 201)

Identifier: 26.6
Parent bin: misc

Genes assigned to this bin (53):
EUGRSUZ_A01389, EUGRSUZ_C03665, EUGRSUZ_E03146, EUGRSUZ_E03339, EUGRSUZ_E03341, EUGRSUZ_G00020, EUGRSUZ_G02086, EUGRSUZ_H00348, EUGRSUZ_H00349, EUGRSUZ_H00350, EUGRSUZ_H00354, EUGRSUZ_H00356, EUGRSUZ_H03922, EUGRSUZ_I02810, EUGRSUZ_J00342, EUGRSUZ_L01145, EUGRSUZ_L03589, LOC104415145, LOC104415146, LOC104416154, LOC104416158, LOC104416159, LOC104417513, LOC104424243, LOC104424567,
LOC104424880, LOC104425413, LOC104429250, LOC104430810, LOC104430849, LOC104436649, LOC104437195, LOC104437201, LOC104438876, LOC104440482, LOC104440491, LOC104440502, LOC104440915, LOC104441909, LOC104444139, LOC104445297, LOC104445600, LOC104445601, LOC104449485, LOC104449526, LOC104449527, LOC104449528, LOC104450510, LOC104452413, LOC104453452,
LOC104453453, LOC104455938, LOC104456234
